Organism: Pasteurella felis. Proteins placed by automatic annotation (unreviewed entries).

Sub-pathway: 2-oxobutanoate from L-threonine
Step 1 of 1: threonine ammonia-lyase (EC 4.3.1.19). Genes: ilvA (B0188_06140, A0A1T0AZP4)
  L-threonine = 2-oxobutanoate + NH4(+) [RHEA:22108]

Sub-pathway: L-isoleucine from 2-oxobutanoate
Step 1 of 4: acetolactate synthase (EC 2.2.1.6). Genes: B0188_06125 (A0A1T0AZQ0), B0188_02505 (A0A1T0B7U4), B0188_02500 (A0A1T0B848)
  2 pyruvate + H(+) = (2S)-2-acetolactate + CO2 [RHEA:25249]
Step 2 of 4: ketol-acid reductoisomerase (NADP(+)) (EC 1.1.1.86); ketol-acid reductoisomerase [NAD(P)(+)] (EC 1.1.1.383). Genes: ilvC (B0188_07690, A0A1T0AZ77)
  (2R)-2,3-dihydroxy-3-methylbutanoate + NADP(+) = (2S)-2-acetolactate + NADPH + H(+) [RHEA:22068]
  (2R,3R)-2,3-dihydroxy-3-methylpentanoate + NADP(+) = (S)-2-ethyl-2-hydroxy-3-oxobutanoate + NADPH + H(+) [RHEA:13493]
Step 3 of 4: dihydroxy-acid dehydratase (EC 4.2.1.9). Genes: ilvD (B0188_06135, A0A1T0B026)
  (2R)-2,3-dihydroxy-3-methylbutanoate = 3-methyl-2-oxobutanoate + H2O [RHEA:24809]
  (2R,3R)-2,3-dihydroxy-3-methylpentanoate = (S)-3-methyl-2-oxopentanoate + H2O [RHEA:27694]
Step 4 of 4: branched-chain-amino-acid transaminase (EC 2.6.1.42). Genes: B0188_05150 (A0A1T0B2Q1)
  L-isoleucine + 2-oxoglutarate = (S)-3-methyl-2-oxopentanoate + L-glutamate [RHEA:24801]
  L-valine + 2-oxoglutarate = 3-methyl-2-oxobutanoate + L-glutamate [RHEA:24813]
  L-leucine + 2-oxoglutarate = 4-methyl-2-oxopentanoate + L-glutamate [RHEA:18321]

Pathway: L-isoleucine biosynthesis (amino-acid biosynthesis) in Pasteurella felis.
